Organism: Diacronema lutheri. Proteins placed by automatic annotation (unreviewed entries).

Sub-pathway: isopentenyl diphosphate from 1-deoxy-D-xylulose 5-phosphate
Step 1 of 6: 1-deoxy-D-xylulose-5-phosphate reductoisomerase (EC 1.1.1.267). Genes: KFE25_001074 (A0A8J5XM15)
  2-C-methyl-D-erythritol 4-phosphate + NADP(+) = 1-deoxy-D-xylulose 5-phosphate + NADPH + H(+) [RHEA:13717]
Step 4 of 6: 2-C-methyl-D-erythritol 2,4-cyclodiphosphate synthase (EC 4.6.1.12). Genes: KFE25_014077 (A0A8J5X6R4)
  4-CDP-2-C-methyl-D-erythritol 2-phosphate = 2-C-methyl-D-erythritol 2,4-cyclic diphosphate + CMP [RHEA:23864]

Pathway: isopentenyl diphosphate biosynthesis via DXP pathway (isoprenoid biosynthesis) in Diacronema lutheri.
